Phosphate and sulfur in Frateuria aurantia DSM 6220
Subsystem of EMBL GEMs Frateuria aurantia DSM 6220, a genome-scale metabolic model of Frateuria aurantia DSM 6220. It holds 4 reactions and 3 genes.
The model file names no subsystems; reactions are grouped by the subsystem or pathway that their identifiers have in BiGG, VMH, KEGG or MetaCyc, so a group may be only a fragment of its pathway.

reaction | equation | compartment | EC | gene rule | PMID
FmnRD dependent monooxygenase  methanesulfonate | Methanesulfonate + O2 + Flavin mononucleotide reduced → Formaldehyde + FMN + H+ + H2O + Sulfite | cytosol | - | WP_014403296.1 | -
Sulfite reductase  NADPH2 | 4 H+ + 3 NADPH + Sulfite → 3 H2O + Hydrogen sulfide + 3 NADP+ | cytosol | 1.8.1.2 | WP_014404253.1 or WP_014404254.1 | -
FMN dependent monooxygenase  hexanesulfonate | O2 + Flavin mononucleotide reduced + Hexanesulfonate → FMN + H+ + H2O + Sulfite + Hexanal | cytosol | - | WP_014403296.1 | -
FMN dependent monooxygenase  taurine | O2 + Taurine + Flavin mononucleotide reduced → FMN + H+ + H2O + Sulfite + Aminoacetaldehyde | cytosol | - | WP_014403296.1 | -